moexipril pharmacokinetics pathway
Canis lupus familiaris, Rat Genome Database Pathway Ontology annotations

The pathway of processing - absorption, distribution, metabolism or elimination - of moexipril, an ACE inhibitor. Genetic variations can result in changes in the availability of the drug.

Identifier: PW:0002164
Parent terms: is a ACE inhibitor pharmacokinetics pathway; is a moexipril drug pathway
Evidence codes: ISO sequence orthology

Genes annotated directly (1):
- ACE (angiotensin I converting enzyme): ISO from SMPDB
